Stag2
Organism: Rattus norvegicus (translated from human by orthology)
Identifier: A0A0G2K4D9

Regulation collected from pathway and interaction resources:
- Plk1 activates (majority of sources) or inhibits Stag2 [ACSN, SIGNOR, SPIKE, Wang; PMID 18931676, 19270156, 19622404, 19686080, 15737063, 18616427]
- Espl1 activates (majority of sources) or inhibits Stag2 [ACSN, Wang; PMID 12297314, 17604273, 19342897, 19758559, 20144767]
- Atr acts on Stag2 [SPIKE; PMID 17478428]
- Ssu72 (RNA polymerase II subunit A C-terminal domain phosphatase SSU72) activates Stag2 [SIGNOR; PMID 20818333]
- A0A0G2JSI8 regulates transcription of Stag2 [HTRIdb; PMID 20610535]
- Foxp3 regulates transcription of Stag2 [HTRIdb; PMID 20554955]
- Binding partners, no direction known: A6KLB2 [HINT, IntAct, SPIKE, Wang; PMID 17112726, 17113138, 19629043, 23242214, 26496610, 29263825, 29867216, 35271311, 17145710]; Cdca5 [HINT, Wang; PMID 29263825, 33961781, 35271311]; Pds5a [HINT, IntAct, SPIKE; PMID 15855230, 17113138, 29263825, 29867216, 35271311]; Pds5b [HINT, IntAct, SPIKE; PMID 15855230, 17113138, 29867216, 35271311]; Sgo1 [HINT, IntAct; PMID 23242214, 25173175, 29263825, 37081319]; Smc3 [HINT, IntAct, SPIKE, Wang; PMID 15737063, 15855230, 17113138, 17349791, 17962804, 18235444, 19629043, 22885700, 26496610, 29263825, 29867216, 35271311, 17145710]; Stag1 [HINT, HPRD, IntAct, Wang; PMID 17962804, 29867216, 35271311, 11076961, 30021884]; Wapl [HINT, IntAct, SPIKE; PMID 17112726, 17113138, 25173175, 29263825, 29867216, 35271311, 17145710]